S-adenosylmethioninamine biosynthesis in Brettanomyces naardenensis

Class: Amine and polyamine biosynthesis. Proteins placed by automatic annotation (unreviewed entries).

Other members. Genes: BRENAR_LOCUS2296 (A0A448YL36)
